Nucleotide biosynthesis

Organism: Xenopus tropicalis
Source: Reactome R-XTR-8956320; GO: nucleobase-containing small molecule biosynthetic process (GO:0034404)

Inferred computationally, by protein orthology, from the curated human pathway; names of forms and residue numbers follow that pathway's proteins.

References, PMID: 1574589, 6105839

Parent pathway: Nucleotide metabolism
Contains the pathways:
- Purine ribonucleoside monophosphate biosynthesis
- Pyrimidine biosynthesis

Members (sub-pathways included) (13): A0A803JC09, adsl, adss1, adss2, atic, cad, dhodh, gart, gmps, impdh1, pfas, ppat, umps